Propanoate degradation in Bifidobacterium dentium Bd1

Class: Organic acid metabolism. Proteins placed by automatic annotation (unreviewed entries).

Member: aconitate hydratase (EC 4.2.1.3); 2-methylisocitrate dehydratase (EC 4.2.1.99). Genes: acn (BDP_1445, D2QB65)
  citrate = D-threo-isocitrate [RHEA:10336]
  (2S,3R)-3-hydroxybutane-1,2,3-tricarboxylate = 2-methyl-cis-aconitate + H2O [RHEA:17941]
Member: 3-isopropylmalate dehydratase (EC 4.2.1.33). Genes: leuC (BDP_0268, D2Q7X7)
  (2R,3S)-3-isopropylmalate = (2S)-2-isopropylmalate [RHEA:32287]
